Response to iron deficiency

Organism: Setaria italica
Source: Plant Reactome R-SIT-9025714

Inferred computationally, by protein orthology, from the curated rice pathway; names of forms and residue numbers follow that pathway's proteins.

Part of: Inorganic nutrients metabolism
Sub-pathways:
- Mugineic acid biosynthesis (followed by: Iron uptake and transport in root vascular system)
- Iron uptake and transport in root vascular system

Participating genes (sub-pathways included) (14): LOC101756508, LOC101757435, LOC101761696, LOC101764969, LOC101766273, LOC101768396, LOC101774809, LOC101778008, LOC101783471, LOC101783596, LOC101785046, LOC101786788, LOC101786975, SETIT_010059mg